# Lysosome - Leopardus geoffroyi (Geoffroy's cat)
KEGG pathway lgf04142
Organism: Leopardus geoffroyi (Geoffroy's cat) (Eukaryotes > Animals > Mammals > Carnivora)
Derived from the reference map by orthology, which does not show that the pathway is active here.
Class: Cellular Processes > Transport and catabolism

[Genes]
- PIKFYVE (123599387): 1-phosphatidylinositol-3-phosphate 5-kinase [K00921; EC 2.7.1.150]
- LIPA (123576394): lysosomal acid lipase/cholesteryl ester hydrolase [K01052; EC 3.1.1.13]
- PPT1 (123599865): palmitoyl-protein thioesterase [K01074; EC 3.1.2.22]
- PPT2 (123608185): palmitoyl-protein thioesterase [K01074; EC 3.1.2.22]
- NAGPA (123588932): N-acetylglucosamine-1-phosphodiester alpha-N-acetylglucosaminidase [K01125; EC 3.1.4.45]
- GALNS (123577777): N-acetylgalactosamine-6-sulfatase [K01132; EC 3.1.6.4]
- ARSA (123591229): arylsulfatase A [K01134; EC 3.1.6.8]
- ARSB (123607336): arylsulfatase B [K01135; EC 3.1.6.12]
- IDS (123595277): iduronate 2-sulfatase [K01136; EC 3.1.6.13]
- GNS (123591078): N-acetylglucosamine-6-sulfatase [K01137; EC 3.1.6.14]
- DNASE2B (123598136): deoxyribonuclease II [K01158; EC 3.1.22.1]
- DNASE2 (123605348): deoxyribonuclease II [K01158; EC 3.1.22.1]
- NEU1 (123608164): sialidase-1 [K01186; EC 3.2.1.18]
- GLA (123594546): alpha-galactosidase [K01189; EC 3.2.1.22]
- MANBA (123594743): beta-mannosidase [K01192; EC 3.2.1.25]
- GUSB (123589546): beta-glucuronidase [K01195; EC 3.2.1.31]
- HYAL2 (123605648): hyaluronoglucosaminidase [K01197; EC 3.2.1.35]
- HYAL3 (123605652): hyaluronoglucosaminidase [K01197; EC 3.2.1.35]
- 123606793: hyaluronoglucosaminidase [K01197; EC 3.2.1.35]
- 123606794: hyaluronoglucosaminidase [K01197; EC 3.2.1.35]
- SPAM1 (123606797): hyaluronoglucosaminidase [K01197; EC 3.2.1.35]
- GBA1 (123585835): glucosylceramidase [K01201; EC 3.2.1.45]
- GALC (123584180): galactosylceramidase [K01202; EC 3.2.1.46]
- NAGA (123590449): alpha-N-acetylgalactosaminidase [K01204; EC 3.2.1.49]
- NAGLU (123603736): alpha-N-acetylglucosaminidase [K01205; EC 3.2.1.50]
- FUCA1 (123599826): alpha-L-fucosidase [K01206; EC 3.2.1.51]
- FUCA2 (123609107): alpha-L-fucosidase [K01206; EC 3.2.1.51]
- IDUA (123596307): L-iduronidase [K01217; EC 3.2.1.76]
- CTSC (123601045): cathepsin C [K01275; EC 3.4.14.1]
- TPP1 (123601300): tripeptidyl-peptidase I [K01279; EC 3.4.14.9]
- 123583478: cathepsin G [K01319; EC 3.4.21.20]
- CTSB (123589883): cathepsin B [K01363; EC 3.4.22.1]
- CTSH (123582388): cathepsin H [K01366; EC 3.4.22.16]
- CTSS (123598663): cathepsin S [K01368; EC 3.4.22.27]
- LGMN (123582061): legumain [K01369; EC 3.4.22.34]
- CTSK (123598665): cathepsin K [K01371; EC 3.4.22.38]
- CTSF (123601960): cathepsin F [K01373; EC 3.4.22.41]
- CTSD (123602104): cathepsin D [K01379; EC 3.4.23.5]
- CTSE (123586794): cathepsin E [K01382; EC 3.4.23.34]
- AGA (123584689): N4-(beta-N-acetylglucosaminyl)-L-asparaginase [K01444; EC 3.5.1.26]
- SGSH (123604100): N-sulfoglucosamine sulfohydrolase [K01565; EC 3.10.1.1]
- ATP6V1H (123586285): V-type H+-transporting ATPase subunit H [K02144]
- ATP6V1A (123610891): V-type H+-transporting ATPase subunit A [K02145; EC 7.1.2.2]
- ATP6V0D1 (123579313): V-type H+-transporting ATPase subunit d [K02146]
- ATP6V0D2 (123585909): V-type H+-transporting ATPase subunit d [K02146]
- ATP6V1B1 (123580933): V-type H+-transporting ATPase subunit B [K02147]
- ATP6V1B2 (123587943): V-type H+-transporting ATPase subunit B [K02147]
- ATP6V1C2 (123581587): V-type H+-transporting ATPase subunit C [K02148]
- ATP6V1C1 (123585629): V-type H+-transporting ATPase subunit C [K02148]
- ATP6V1D (123584019): V-type H+-transporting ATPase subunit D [K02149]
- ATP6V1E2 (123580738): V-type H+-transporting ATPase subunit E [K02150]
- ATP6V1E1 (123589970): V-type H+-transporting ATPase subunit E [K02150]
- ATP6V1F (123606836): V-type H+-transporting ATPase subunit F [K02151]
- ATP6V1G3 (123586970): V-type H+-transporting ATPase subunit G [K02152]
- ATP6V1G1 (123593824): V-type H+-transporting ATPase subunit G [K02152]
- ATP6V1G2 (123609597): V-type H+-transporting ATPase subunit G [K02152]
- ATP6V0E2 (123607084): V-type H+-transporting ATPase subunit e [K02153]
- ATP6V0E1 (123610526): V-type H+-transporting ATPase subunit e [K02153]
- ATP6V0A2 (123588541): V-type H+-transporting ATPase subunit a [K02154]
- TCIRG1 (123602020): V-type H+-transporting ATPase subunit a [K02154]
- ATP6V0A1 (123603735): V-type H+-transporting ATPase subunit a [K02154]
- ATP6V0A4 (123606935): V-type H+-transporting ATPase subunit a [K02154]
- ATP6V0C (123589779): V-type H+-transporting ATPase 16kDa proteolipid subunit [K02155]
- ATP6V0B (123597754): V-type H+-transporting ATPase 21kDa proteolipid subunit [K03661]
- ATP6AP1 (123594136): V-type H+-transporting ATPase S1 subunit [K03662]
- CLTA (123593528): clathrin light chain A [K04644]
- CLTB (123610008): clathrin light chain B [K04645]
- CLTCL1 (123588527): clathrin heavy chain [K04646]
- CLTC (123604488): clathrin heavy chain [K04646]
- MCOLN1 (123607343): mucolipin 1 [K04992]
- MCOLN2 (123598149): mucolipin 2 [K04993]
- CLCN7 (123589642): chloride channel 7 [K05016]
- TLR3 (123585614): (RefSeq) toll-like receptor 3 [K05401]
- TLR7 (123594661): toll-like receptor 7 [K05404]
- ABCA2 (123593724): ATP-binding cassette, subfamily A (ABC1), member 2 [K05642]
- ABCA5 (123603982): ATP-binding cassette, subfamily A (ABC1), member 5 [K05648]
- PLA2G15 (123579345): lysophospholipase III [K06129; EC 3.1.1.5]
- CD63 (123589975): (RefSeq) CD63 antigen isoform X1 [K06497]
- CD68 (123604328): (RefSeq) macrosialin isoform X1 [K06501]
- LAMP2 (123595067): (RefSeq) lysosome-associated membrane glycoprotein 2 isoform X1 [K06528]
- LAMP1 (123600368): (RefSeq) lysosome-associated membrane glycoprotein 1 [K06528]
- CD164 (123608845): (RefSeq) sialomucin core protein 24 [K06546]
- LAMP3 (123611194): (RefSeq) lysosome-associated membrane glycoprotein 3 isoform X1 [K06562]
- IGF2R (123609255): (RefSeq) cation-independent mannose-6-phosphate receptor [K06564]
- MTOR (123597172): serine/threonine-protein kinase mTOR [K07203; EC 2.7.11.1]
- RPTOR (123604109): regulatory associated protein of mTOR [K07204]
- 123595921: Ras-related protein Rab-7A [K07897; EC 3.6.5.2]
- RAB7A (123606064): Ras-related protein Rab-7A [K07897; EC 3.6.5.2]
- ARL8A (123586892): ADP-ribosylation factor-like protein 8 [K07955]
- ARL8B (123605920): ADP-ribosylation factor-like protein 8 [K07955]
- SLC2A6 (123592444): MFS transporter, SP family, solute carrier family 2 (facilitated glucose transporter), member 6 [K08144]
- GNPTAB (123591315): UDP-N-acetylglucosamine-lysosomal-enzyme [K08239; EC 2.7.8.17]
- MLST8 (123588746): target of rapamycin complex subunit LST8 [K08266]
- BLOC1S4 (123596211): biogenesis of lysosome-related organelles complex 1 subunit 4 [K08366]
- STX17 (123592582): syntaxin-17 [K08491]
- SNAP29 (123587675): synaptosomal-associated protein 29 [K08509]
- VAMP8 (123581057): vesicle-associated membrane protein 8 isoform X1 [K08512]
- VAMP7 (123594043): vesicle-associated membrane protein 7 isoform X1 [K08515]
- 123595777: vesicle-associated membrane protein 7 [K08515]
- NAPSA (123578703): napsin-A [K08565; EC 3.4.23.-]
- CTSZ (123579931): cathepsin X [K08568; EC 3.4.18.1]
- CTSW (123602312): cathepsin W [K08569; EC 3.4.22.-]
- TFE3 (123594183): transcription factor E3 [K09105]
- MITF (123605867): microphthalmia-associated transcription factor [K09455]
- GNPTG (123589543): N-acetylglucosamine-1-phosphate transferase, gamma subunit [K10087]
- M6PR (123591427): cation-dependent mannose-6-phosphate receptor [K10089]
- TLR9 (123605705): (RefSeq) toll-like receptor 9 [K10161]
- TLR8 (123594153): (RefSeq) toll-like receptor 8 [K10170]
- HGSNAT (123588149): heparan-alpha-glucosaminide N-acetyltransferase [K10532; EC 2.3.1.78]
- TELO2 (123589641): telomere length regulation protein [K11137]
- AP2A1 (123578725): AP-2 complex subunit alpha [K11824]
- AP2A2 (123602114): AP-2 complex subunit alpha [K11824]
- AP2B1 (123604441): AP-2 complex subunit beta-1 [K11825]
- AP2M1 (123611177): AP-2 complex subunit mu-1 [K11826]
- AP2S1 (123578138): AP-2 complex subunit sigma-1 [K11827]
- SLC17A5 (123608617): MFS transporter, ACS family, solute carrier family 17 (sodium-dependent inorganic phosphate cotransporter), member 5 [K12301]
- ENTPD4 (123587345): ectonucleoside triphosphate diphosphohydrolase 4 [K12305; EC 3.6.1.6]
- MFSD8 (123592663): MFS transporter, DHA1 family, ceroid-lipofuscinosis neuronal protein 7 [K12307]
- GLB1 (123575851): beta-galactosidase [K12309; EC 3.2.1.23]
- CTBS (123598143): di-N-acetylchitobiase [K12310; EC 3.2.1.-]
- MAN2B1 (123605328): lysosomal alpha-mannosidase [K12311; EC 3.2.1.24]
- GAA (123604097): lysosomal alpha-glucosidase [K12316; EC 3.2.1.20]
- SLC11A1 (123599464): natural resistance-associated macrophage protein 1 [K12347]
- ASAH1 (123585945): acid ceramidase [K12348; EC 3.5.1.23]
- SMPD1 (123601287): sphingomyelin phosphodiesterase [K12350; EC 3.1.4.12]
- CLN6 (123582820): ceroid-lipofuscinosis neuronal protein 6 [K12359]
- CLN8 (123584112): ceroid-lipofuscinosis neuronal protein 8 [K12360]
- HEXA (123582749): hexosaminidase [K12373; EC 3.2.1.52]
- HEXB (123606834): hexosaminidase [K12373; EC 3.2.1.52]
- PSAP (123577378): saposin [K12382]
- GM2A (123575918): ganglioside GM2 activator [K12383]
- SCARB2 (123595824): lysosome membrane protein 2 [K12384]
- CTNS (123603169): cystinosin [K12386]
- LAPTM4A (123581503): lysosomal-associated transmembrane protein [K12387]
- LAPTM4B (123585705): lysosomal-associated transmembrane protein [K12387]
- LAPTM5 (123597498): lysosomal-associated transmembrane protein [K12387]
- SORT1 (123598382): sortilin [K12388]
- CLN3 (123588847): battenin [K12389]
- CLN5 (123598940): ceroid-lipofuscinosis neuronal protein 5 [K12390]
- AP1G1 (123579402): AP-1 complex subunit gamma-1 [K12391]
- AP1G2 (123583415): AP-1 complex subunit gamma-1 [K12391]
- AP1B1 (123588158): AP-1 complex subunit beta-1 [K12392]
- AP1M2 (123605276): AP-1 complex subunit mu [K12393]
- AP1M1 (123605470): AP-1 complex subunit mu [K12393]
- AP1S1 (123589740): AP-1 complex subunit sigma 1/2 [K12394]
- AP1S2 (123595177): AP-1 complex subunit sigma 1/2 [K12394]
- AP1S3 (123599542): AP-1 complex subunit sigma-3 [K12395]
- AP3D1 (123605041): AP-3 complex subunit delta [K12396]
- AP3B2 (123582441): AP-3 complex subunit beta [K12397]
- AP3B1 (123607252): AP-3 complex subunit beta [K12397]
- AP3S2 (123584468): AP-3 complex subunit sigma [K12399]
- AP3S1 (123602034): AP-3 complex subunit sigma [K12399]
- AP4E1 (123583025): AP-4 complex subunit epsilon-1 [K12400]
- AP4B1 (123598482): AP-4 complex subunit beta-1 [K12401]
- AP4M1 (123589015): AP-4 complex subunit mu-1 [K12402]
- AP4S1 (123583511): AP-4 complex subunit sigma-1 [K12403]
- 123594263: AP-4 complex subunit sigma-1 [K12403]
- GGA2 (123589311): ADP-ribosylation factor-binding protein GGA [K12404]
- GGA1 (123590022): ADP-ribosylation factor-binding protein GGA [K12404]
- GGA3 (123604529): ADP-ribosylation factor-binding protein GGA [K12404]
- CTSA (123580105): cathepsin A (carboxypeptidase C) [K13289; EC 3.4.16.5]
- NPC2 (123582028): Niemann-Pick C2 protein [K13443]
- TPCN2 (123602045): two pore calcium channel protein 2 [K14077]
- SLC36A1 (123575883): solute carrier family 36 (proton-coupled amino acid transporter) [K14209]
- SLC36A3 (123575888): solute carrier family 36 (proton-coupled amino acid transporter) [K14209]
- SLC36A2 (123575900): solute carrier family 36 (proton-coupled amino acid transporter) [K14209]
- SLC36A4 (123601026): solute carrier family 36 (proton-coupled amino acid transporter) [K14209]
- ACP5 (123605320): tartrate-resistant acid phosphatase type 5 [K14379; EC 3.1.3.2]
- ACP2 (123601658): lysosomal acid phosphatase [K14410; EC 3.1.3.2]
- SLC15A4 (123588513): solute carrier family 15 (peptide/histidine transporter), member 3/4 [K14638]
- SLC15A3 (123601773): solute carrier family 15 (peptide/histidine transporter), member 3/4 [K14638]
- SLC38A9 (123605821): solute carrier family 38 (sodium-coupled neutral amino acid transporter), member 9 [K14995]
- SLC29A3 (123577376): solute carrier family 29 (equilibrative nucleoside transporter), member 1/2/3 [K15014]
- SLC29A2 (123602341): solute carrier family 29 (equilibrative nucleoside transporter), member 1/2/3 [K15014]
- SLC29A1 (123608438): solute carrier family 29 (equilibrative nucleoside transporter), member 1/2/3 [K15014]
- AKT1S1 (123578723): proline-rich AKT1 substrate 1 [K16184]
- RRAGA (123593399): Ras-related GTP-binding protein A/B [K16185]
- RRAGB (123594198): Ras-related GTP-binding protein A/B [K16185]
- RRAGC (123597659): Ras-related GTP-binding protein C/D [K16186]
- RRAGD (123608725): Ras-related GTP-binding protein C/D [K16186]
- BLOC1S2 (123576952): biogenesis of lysosome-related organelles complex 1 subunit 2 [K16750]
- TPCN1 (123588237): two pore calcium channel protein 1 [K16896]
- VPS26A (123576610): vacuolar protein sorting-associated protein 26A/B [K18466]
- VPS26B (123600966): vacuolar protein sorting-associated protein 26A/B [K18466]
- VPS29 (123588510): vacuolar protein sorting-associated protein 29 [K18467]
- VPS35 (123579087): vacuolar protein sorting-associated protein 35 [K18468]
- AP5B1 (123602302): AP-5 complex subunit beta-1 [K19022]
- AP5Z1 (123589363): AP-5 complex subunit zeta-1 [K19025]
- SPG11 (123583097): spatacsin [K19026]
- ZFYVE26 (123584030): zinc finger FYVE domain-containing protein 26 [K19027]
- LITAF (123589800): lipopolysaccharide-induced tumor necrosis factor-alpha factor [K19363]
- VPS13C (123582914): vacuolar protein sorting-associated protein 13A/C [K19525]
- VPS13A (123593346): vacuolar protein sorting-associated protein 13A/C [K19525]
- SNAPIN (123586667): SNARE-associated protein Snapin [K20002]
- OSBPL2 (123579896): oxysterol-binding protein-related protein 1/2 [K20174]
- OSBPL1A (123587286): oxysterol-binding protein-related protein 1/2 [K20174]
- VPS11 (123600769): vacuolar protein sorting-associated protein 11 [K20179]
- VPS16 (123580424): vacuolar protein sorting-associated protein 16 [K20180]
- VPS18 (123583144): vacuolar protein sorting-associated protein 18 [K20181]
- VPS33A (123587576): vacuolar protein sorting-associated protein 33A [K20182]
- VPS39 (123581927): Vam6/Vps39-like protein vacuolar protein sorting-associated protein 39 [K20183]
- VPS41 (123606257): vacuolar protein sorting-associated protein 41 [K20184]
- BLOC1S1 (123589976): biogenesis of lysosome-related organelles complex 1 subunit 1 [K20185]
- BLOC1S6 (123583074): biogenesis of lysosome-related organelles complex 1 subunit 6 [K20188]
- DTNBP1 (123608008): dysbindin [K20189]
- LAMTOR1 (123601224): ragulator complex protein LAMTOR1 [K20397]
- LAMTOR2 (123585859): ragulator complex protein LAMTOR2 [K20398]
- LAMTOR4 (123589029): ragulator complex protein LAMTOR4 [K20399]
- DEPTOR (123585537): DEP domain-containing mTOR-interacting protein [K20402]
- TTI1 (123580231): TELO2-interacting protein 1 [K20403]
- OSBP (123601737): oxysterol-binding protein 1 [K20456]
- OSBPL6 (123599137): oxysterol-binding protein-related protein 3/6/7 [K20463]
- OSBPL7 (123603547): oxysterol-binding protein-related protein 3/6/7 [K20463]
- OSBPL3 (123606569): oxysterol-binding protein-related protein 3/6/7 [K20463]
- OSBPL5 (123602075): oxysterol-binding protein-related protein 5 [K20464]
- KXD1 (123607429): KxDL motif-containing protein 1 [K20818]
- BORCS5 (123591420): BLOC-1 related complex subunit 5 [K20819]
- BORCS6 (123604357): BLOC-1 related complex subunit 6 [K20820]
- BORCS7 (123577017): BLOC-1 related complex subunit 7 [K20821]
- BORCS8 (123605520): BLOC-1 related complex subunit 8 [K20822]
- SLC11A2 (123591212): natural resistance-associated macrophage protein 2 [K21398]
- FIG4 (123608849): phosphatidylinositol 3,5-bisphosphate 5-phosphatase [K22913; EC 3.1.3.-]
- PLEKHM1 (123603862): pleckstrin homology domain-containing family M member 1 [K23282]
- OSTM1 (123608816): osteopetrosis-associated transmembrane protein 1 (chloride channel 7 beta subunit) [K23863]
- DMXL2 (123583020): rabconnectin-3a [K24155]
- DMXL1 (123602202): rabconnectin-3a [K24155]
- ROGDI (123589158): protein rogdi [K24628]
- WDR7 (123587561): rabconnectin-3b [K24738]
- TMEM175 (123596306): TMEM175 potassium channel family protein [K24915]
- NCOA7 (123608977): nuclear receptor coactivator 7 [K25442]
- GPR155 (123599099): lysosomal cholesterol signaling protein [K28455]
